Organism: Enterococcus quebecensis. Proteins placed by automatic annotation (unreviewed entries).

Sub-pathway: D-glyceraldehyde 3-phosphate and glycerone phosphate from D-glucose
Step 2 of 4: glucose-6-phosphate isomerase (EC 5.3.1.9). Genes: pgi (BCR23_14250, A0A1E5GZS5)
  alpha-D-glucose 6-phosphate = beta-D-fructose 6-phosphate [RHEA:11816]
Step 3 of 4: 6-phosphofructokinase (EC 2.7.1.11). Genes: pfkA (BCR23_00450, A0A1E5H2H4)
  beta-D-fructose 6-phosphate + ATP = beta-D-fructose 1,6-bisphosphate + ADP + H(+) [RHEA:16109]

Sub-pathway: D-glyceraldehyde 3-phosphate from glycerone phosphate
Step 1 of 1: triose-phosphate isomerase (EC 5.3.1.1). Genes: tpiA (BCR23_04610, A0A1E5GX92)
  D-glyceraldehyde 3-phosphate = dihydroxyacetone phosphate [RHEA:18585]

Sub-pathway: pyruvate from D-glyceraldehyde 3-phosphate
Step 2 of 5: phosphoglycerate kinase (EC 2.7.2.3). Genes: pgk (BCR23_04605, A0A1E5GX40)
  (2R)-3-phosphoglycerate + ATP = (2R)-3-phospho-glyceroyl phosphate + ADP [RHEA:14801]
Step 3 of 5: phosphoglycerate mutase (2,3-diphosphoglycerate-dependent) (EC 5.4.2.11); phosphoglycerate mutase (2,3-diphosphoglycerate-independent) (EC 5.4.2.12). Genes: gpmA (BCR23_09095, A0A1E5GSE4)
  (2R)-2-phosphoglycerate = (2R)-3-phosphoglycerate [RHEA:15901]
Step 4 of 5: phosphopyruvate hydratase (EC 4.2.1.11). Genes: eno (BCR23_04615, A0A1E5GY91)
  (2R)-2-phosphoglycerate = phosphoenolpyruvate + H2O [RHEA:10164]
Step 5 of 5: pyruvate kinase (EC 2.7.1.40). Genes: BCR23_00445 (A0A1E5H2Q9)
  pyruvate + ATP = phosphoenolpyruvate + ADP + H(+) [RHEA:18157]

Pathway: glycolysis (carbohydrate degradation) in Enterococcus quebecensis.
